Glycosaminoglycan biosynthesis - chondroitin sulfate / dermatan sulfate - Oculina patagonica
KEGG pathway opg00532
Organism: Oculina patagonica
Projected from a reference pathway through KEGG orthologs, so not all of it need apply to this organism.
Only part of this genome's gene assignments is listed here.
Class: Metabolism > Glycan biosynthesis and metabolism

Reactions
  (Xyl)1 (Ser)1 => (Gal)1 (Xyl)1 (Ser)1. UDP-D-galactose + G00154 <=> UDP + G00155 (R05926, EC 2.4.1.133). Catalysed by xylosylprotein 4-beta-galactosyltransferase: LOC144643553 (144643553).
